N-acetylmuramate degradation in Microterricola viridarii

Class: Amino-sugar metabolism. Proteins placed by automatic annotation (unreviewed entries).

Member: N-acetylmuramic acid 6-phosphate etherase (EC 4.2.1.126). Genes: murQ (AWU67_01395, A0A109QWD0), murQ (SAMN04489834_1057, A0A1H1QBT6)
  N-acetyl-D-muramate 6-phosphate + H2O = N-acetyl-D-glucosamine 6-phosphate + (R)-lactate [RHEA:26410]
